DTDP-L-rhamnose biosynthesis in Flintibacter faecis

Class: Carbohydrate biosynthesis. Proteins placed by automatic annotation (unreviewed entries).

Member: dTDP-4-dehydrorhamnose 3,5-epimerase (EC 5.1.3.13). Genes: rfbC (H8S55_09920, A0A8J6IWF7)
  dTDP-4-dehydro-6-deoxy-alpha-D-glucose = dTDP-4-dehydro-beta-L-rhamnose [RHEA:16969]
